EMBL GEMs Roseospirillum parvum 930I: Amino Acid Metabolism
Organism: Roseospirillum parvum 930I
4 reactions and 4 genes.
The model file names no subsystems; reactions are grouped by the subsystem or pathway that their identifiers have in BiGG, VMH, KEGG or MetaCyc, so a group may be only a fragment of its pathway.

1. L-alanine dehydrogenase (ALAD_L), EC 1.4.1.1
   L-Alanine + H2O + NAD+ → H+ + NADH + Ammonium + Pyruvate  (cytosol)
   Genes: WP_092618183.1

2. Ornithine transacetylase (ORNTAC), EC 2.3.1.35
   N2-Acetyl-L-ornithine + L-Glutamate ⇌ N-Acetyl-L-glutamate + Ornithine  (cytosol)
   Genes: WP_092614004.1 or WP_092620845.1

3. Phenylacetate-CoA ligase (hydroxyphenylacetate) (PACCOAL2), EC 6.2.1.-
   ATP + CoA + 4-Hydroxyphenylacetate → AMP + Diphosphate + 4 Hydroxyphenylacetyl CoA C29H42N7O18P3S  (cytosol)
   Genes: WP_092614017.1

4. Phenylacetate-CoA ligase (indoleacetate) (PACCOAL3)
   ATP + CoA + Indole 3 acetate → AMP + Diphosphate + S-2-(indol-3-yl)acetyl-CoA  (cytosol)
   Genes: WP_092614017.1

Genes: WP_092618183.1, WP_092614004.1, WP_092620845.1, WP_092614017.1